DTTP biosynthesis in Robbsia andropogonis

Class: Pyrimidine metabolism. Proteins placed by automatic annotation (unreviewed entries).

Member: thymidylate synthase (EC 2.1.1.45). Genes: thyA (WM40_17520, A0A0F5JXJ9)
  dUMP + (6R)-5,10-methylene-5,6,7,8-tetrahydrofolate = 7,8-dihydrofolate + dTMP [RHEA:12104]
